L-proline degradation into L-glutamate in Actinomadura coerulea

Class: Amino-acid degradation. Proteins placed by automatic annotation (unreviewed entries).

Sub-pathway: L-glutamate from L-proline
Step 1 of 2: proline dehydrogenase (EC 1.5.5.2). Genes: BKA00_004977 (A0A7X0G291), BKA00_007353 (A0A7X0G748)
  L-proline + a quinone = (S)-1-pyrroline-5-carboxylate + a quinol + H(+) [RHEA:23784]
Step 2 of 2: L-glutamate gamma-semialdehyde dehydrogenase (EC 1.2.1.88). Genes: BKA00_004484 (A0A7X0G2L7), BKA00_007354 (A0A7X0L3B3)
  L-glutamate 5-semialdehyde + NAD(+) + H2O = L-glutamate + NADH + 2 H(+) [RHEA:30235]
